Pathway: Novobiocin biosynthesis - Nakamurella multipartita
KEGG pathway nml00401
Organism: Nakamurella multipartita (Prokaryotes > Bacteria > Actinomycetota > Nakamurella)
Genes are placed on KEGG's reference pathway by orthology. The organism may not use every step.
Class: Metabolism > Biosynthesis of other secondary metabolites

## Reactions
- L-Tyrosine <=> 3-(4-Hydroxyphenyl)pyruvate. L-Tyrosine + 2-Oxoglutarate <=> 3-(4-Hydroxyphenyl)pyruvate + L-Glutamate (R00734, EC 2.6.1.1, 2.6.1.9). Catalysed by aspartate aminotransferase: Namu_1011; histidinol-phosphate aminotransferase: Namu_0303, Namu_3162.
